TRNA-queuosine biosynthesis in Candidatus Nanopelagicus limnae

Class: tRNA modification. Proteins placed by automatic annotation (unreviewed entries).

Member: tRNA-guanosine(34) preQ1 transglycosylase (EC 2.4.2.29). Genes: tgt (B1s21122_01695, A0A249JX23)
  7-aminomethyl-7-carbaguanine + guanosine(34) in tRNA = 7-aminomethyl-7-carbaguanosine(34) in tRNA + guanine [RHEA:24104]
